Organism: Lotus japonicus
Source: MapMan bin assignment (PLAZA 5.0)

Genes assigned to this bin (1):
- Lj4g0008298

MapMan bin: Solute transport > carrier-mediated transport > DMT superfamily > NST-TPT group > nucleotide sugar transporter (ROCK)
Identifier: 24.2.1.1.9
Parent bin: Solute transport > carrier-mediated transport > DMT superfamily > NST-TPT group
